Pathway: Oxidative phosphorylation - Burkholderia territorii
KEGG pathway btei00190
Organism: Burkholderia territorii (Prokaryotes > Bacteria > Betaproteobacteria > Burkholderia)
Projected from a reference pathway through KEGG orthologs, so not all of it need apply to this organism.
Class: Metabolism > Energy metabolism

## Reactions
- Succinate + Quinone => Fumarate + Hydroquinone. Quinone + Succinate <=> Hydroquinone + Fumarate (R02164, EC 1.3.5.1). Catalysed by succinate dehydrogenase flavoprotein subunit: WS51_03115; succinate dehydrogenase iron-sulfur subunit: sdhB (WS51_03120), sdhB (WS51_27210); succinate dehydrogenase cytochrome b subunit: WS51_03105; succinate dehydrogenase membrane anchor subunit: WS51_03110.
- Ubiquinone + NADH + H+ => Ubiquinol + NAD+. Ubiquinone + NADH + H+ + 4 H+ <=> Ubiquinol + NAD+ + 4 H+ (R11945, EC 7.1.1.2). Catalysed by NADH-quinone oxidoreductase subunit A: WS51_21625; NADH-quinone oxidoreductase subunit B: WS51_21620; NADH-quinone oxidoreductase subunit C: WS51_21615; NADH-quinone oxidoreductase subunit D: WS51_21610; NADH-quinone oxidoreductase subunit E: WS51_21605; NADH-quinone oxidoreductase subunit F: WS51_21600; NADH-quinone oxidoreductase subunit G: WS51_21595; NADH-quinone oxidoreductase subunit H: WS51_21590; NADH-quinone oxidoreductase subunit I: WS51_21585; NADH-quinone oxidoreductase subunit J: WS51_21580; NADH-quinone oxidoreductase subunit K: WS51_21575; NADH-quinone oxidoreductase subunit L: WS51_21570; NADH-quinone oxidoreductase subunit M: WS51_20710, WS51_21565; NADH-quinone oxidoreductase subunit N: WS51_21560.

## Other genes on the map
- WS51_00465: pyridine nucleotide-disulfide oxidoreductase [K03885; EC 1.6.5.9]
- WS51_02800: pyridine nucleotide-disulfide oxidoreductase [K03885; EC 1.6.5.9]
- WS51_07095: pyridine nucleotide-disulfide oxidoreductase [K03885; EC 1.6.5.9]
- WS51_12630: ubiquinol-cytochrome c reductase iron-sulfur subunit [K00411; EC 7.1.1.8]
- WS51_12635: cytochrome B [K00412]
- WS51_12640: cytochrome C [K00413]
- WS51_24545: protoheme IX farnesyltransferase [K02257; EC 2.5.1.141]
- WS51_20690: cytochrome o ubiquinol oxidase subunit IV [K02300]
- WS51_24570: MFS transporter [K02276; EC 7.1.1.9]
- WS51_27360: cytochrome C oxidase subunit III [K02276; EC 7.1.1.9]
- WS51_24585: cytochrome oxidase subunit I [K02274; EC 7.1.1.9]
- WS51_27365: cytochrome ubiquinol oxidase subunit I [K02274; EC 7.1.1.9]
- WS51_27285: cytochrome B [K15408; EC 7.1.1.9]
- WS51_24590: cytochrome-c oxidase [K02275; EC 7.1.1.9]
- WS51_27290: hypothetical protein [K02275; EC 7.1.1.9]
- WS51_27370: cytochrome C oxidase subunit II [K02275; EC 7.1.1.9]
- WS51_24580: cytochrome C oxidase assembly protein [K02258]
- WS51_24550: cytochrome C oxidase subunit I [K02259; EC 1.17.99.9]
- WS51_28530: hypothetical protein [K00404; EC 7.1.1.9]
- WS51_28525: cytochrome-c oxidase [K00405]
- WS51_20695: hypothetical protein [K02299]
- WS51_20700: cytochrome ubiquinol oxidase subunit I [K02298; EC 7.1.1.3]
- WS51_20705: cytochrome ubiquinol oxidase subunit II [K02297; EC 7.1.1.3]
- WS51_10070: hypothetical protein [K00425; EC 7.1.1.7]
- WS51_24445: cytochrome d terminal oxidase subunit 1 [K00425; EC 7.1.1.7]
- WS51_26745: hypothetical protein [K00425; EC 7.1.1.7]
- WS51_30105: cytochrome D ubiquinol oxidase subunit I [K00425; EC 7.1.1.7]
- WS51_10075: ubiquinol oxidase subunit II [K00426; EC 7.1.1.7]
- WS51_24450: cytochrome d ubiquinol oxidase subunit 2 [K00426; EC 7.1.1.7]
- WS51_26750: ubiquinol oxidase subunit II [K00426; EC 7.1.1.7]
- WS51_30100: cytochrome D ubiquinol oxidase subunit II [K00426; EC 7.1.1.7]
- WS51_24455: cyd operon protein YbgT [K00424; EC 7.1.1.7]
- WS51_11860: cytochrome C [K08738]
- WS51_22585: cytochrome C [K08738]
- WS51_27675: cytochrome C [K08738]
- WS51_11345: ATP synthase subunit alpha [K02111; EC 7.1.2.2, 7.2.2.1]
- WS51_11355: ATP synthase subunit beta [K02112; EC 7.1.2.2, 7.2.2.1]
- WS51_11350: ATP F0F1 synthase subunit gamma [K02115]
- WS51_11340: ATP synthase F0F1 subunit delta [K02113]
- WS51_11360: ATP synthase F0F1 subunit epsilon [K02114]
- WS51_11325: ATP synthase F0F1 subunit A [K02108]
- WS51_11335: ATP synthase subunit B [K02109]
- WS51_11330: ATP synthase F0F1 subunit C [K02110]
- WS51_22340: inorganic pyrophosphatase [K01507; EC 3.6.1.1]
- WS51_16875: polyphosphate kinase [K00937; EC 2.7.4.1]
- WS51_04225: polyphosphate kinase [K22468; EC 2.7.4.34]

## Compounds on the reference map, across all species
H2O; ATP; NAD+; NADH; Oxygen; ADP; Orthophosphate; Diphosphate; Succinate; H+; Fumarate; Triphosphate

## Modules complete in this genome
- Cytochrome bd ubiquinol oxidase (M00153)
- NADH:quinone oxidoreductase, prokaryotes (M00144)
- Succinate dehydrogenase, prokaryotes (M00149)
- Cytochrome bc1 complex respiratory unit (M00151)
- Cytochrome c oxidase, prokaryotes (M00155)
- Cytochrome o ubiquinol oxidase (M00417)
- F-type ATPase, prokaryotes and chloroplasts (M00157)
